Path2Models BMID000000140528: Histidine metabolism
Organism: Drosophila erecta
5 reactions and 9 genes.
The model assigns no subsystems; reactions are grouped by the KEGG pathway of their KEGG reaction, so a group may be only a fragment of its pathway. Arrows are two-way because the pipeline did not curate directions.

1. Nalpha-(beta-alanyl)-L-histidine hydrolase (MNXR3788_i), EC 3.4.13.18, 3.4.13.20, 3.4.13.3
   carnosine zwitterion + H2O <-> L-histidine zwitterion + beta-alanine zwitterion  (intracellular)
   Genes: LOC6542112 [Dere_GG23176] or Cndp2 [Dere_GG23177]

2. L-histidine carboxy-lyase (histamine-forming) (MNXR2964_i), EC 4.1.1.22, 4.1.1.28
   H(+) + L-histidine zwitterion <-> CO(2) + histaminium  (intracellular)
   Genes: LOC6549499 [Dere_GG21650] or Hdc [Dere_GG24151]

3. S-adenosyl-L-methionine:L-histidine N-methyltransferase (MNXR790_i), EC 2.1.1.-
   H(+) + S-adenosyl-L-homocysteine + N(pros)-methyl-L-histidine <-> L-histidine zwitterion + S-adenosyl-L-methionine  (intracellular)
   Genes: HemK1 [Dere_GG23621]

4. Imidazole acetaldehyde:NAD+ oxidoreductase (MNXR3098_i), EC 1.2.1.3
   2 H(+) + NADH(2-) + imidazole-4-acetate <-> imidazole-4-acetaldehyde + H2O + NAD(+)  (intracellular)
   Genes: LOC6555046 [Dere_GG12158] or Aldh7A1 [Dere_GG13416] or Aldh [Dere_GG25345]

5. N-Methylhistamine:oxygen oxidoreductase (deaminating) (copper-containing) (MNXR3522_i), EC 1.4.3.4
   H2O + N(tele)-methylhistaminium + dioxygen <-> NH4(+) + hydrogen peroxide + 1-methylimidazole-4-acetaldehyde  (intracellular)
   Genes: shps [Dere_GG11273]

Genes: LOC6542112, Cndp2, LOC6549499, Hdc, LOC6555046, Aldh7A1, Aldh, shps, HemK1